One subsystem of EMBL GEMs Streptomyces glauciniger CGMCC 4 1858, a genome-scale metabolic model of Streptomyces glauciniger CGMCC 4 1858: 13 reactions and 11 genes.
The model file names no subsystems; reactions are grouped by the subsystem or pathway that their identifiers have in BiGG, VMH, KEGG or MetaCyc, so a group may be only a fragment of its pathway.

1. Agmatine deaminase, EC 3.5.3.12
   Agmatine + H2O => H+ + Ammonium + N-Carbamoylputrescine  (cytosol)

2. N-carbamoylputrescine amidohydrolase
   2 H+ + 2 H2O + N-Carbamoylputrescine => Bicarbonate + Ammonium + Putrescine  (cytosol)
   Genes: WP_089222802.1

3. Allantoinase, EC 3.5.2.5
   Allantoin + H2O => Allantoate + H+  (cytosol)
   Genes: WP_089222853.1 or WP_089228234.1

4. GLYCL 2, EC 2.1.2.10
   CO2 + 5,10-Methylenetetrahydrofolate + NADH + Ammonium => Glycine + NAD+ + 5,6,7,8-Tetrahydrofolate  (cytosol)
   Genes: WP_089225040.1

5. Carboxylic acid dissociation
   CO2 + H2O <=> Carbonic acid  (cytosol)
   Genes: WP_089225272.1

6. Nitrate reductase (Ubiquinol-8)
   Ubiquinol-8 [cytosol] + Nitrate [periplasm] => Ubiquinone-8 [cytosol] + H2O [periplasm] + Nitrite [periplasm]

7. Nitrite Reductase (Ubiquinole-8, periplasm)
   3 Ubiquinol-8 [cytosol] + 2 H+ [periplasm] + Nitrite [periplasm] => 3 Ubiquinone-8 [cytosol] + 2 H2O [periplasm] + Ammonium [periplasm]

8. Nitric oxide dioxygenase, EC 1.14.12.17
   NADH + 2 Nitric oxide + 2 O2 => H+ + NAD+ + 2 Nitrate  (cytosol)
   Genes: WP_089223513.1 or WP_089223894.1

9. Ferredoxin-nitrate reductase, EC 1.7.7.2
   2 H+ + Nitrate + 2 Reduced ferredoxin => H2O + Nitrite + 2 Oxidized ferredoxin  (cytosol)
   Genes: WP_089227251.1

10. Nitrite reductase (NADH)
   4 H+ + 3 NADH + Nitrite => H2O + 3 NAD+ + Ammonium hydroxide  (cytosol)
   Genes: WP_089221526.1 and WP_089221527.1 and WP_089222925.1

11. Nitrite reductase (NADPH), EC 1.7.1.4
   4 H+ + 3 NADPH + Nitrite => H2O + 3 NADP+ + Ammonium hydroxide  (cytosol)
   Genes: WP_089221526.1 and WP_089221527.1 and WP_089222925.1

12. Nitric oxide dioxygenase, EC 1.14.12.17
   NADPH + 2 Nitric oxide + 2 O2 => H+ + NADP+ + 2 Nitrate  (cytosol)
   Genes: WP_089223513.1 or WP_089223894.1

13. Ureidoglycolate hydrolase, EC 3.5.3.19
   2 H+ + H2O + (-)-Ureidoglycolate => CO2 + Glyoxylate + 2 Ammonium  (cytosol)

Subsystem: Nitrogen metabolism